A KEGG organism pathway
Organism: Nautilia sp. PV-1 (Prokaryotes > Bacteria > Campylobacterota > Nautilia)
The steps and any description are KEGG's general ones. This genome's genes are matched to them by orthology.

Reaction sequence 1:
Step 1: Chorismate => 3-[(1-Carboxyvinyl)oxy]benzoate. Chorismate <=> 3-[(1-Carboxyvinyl)oxy]benzoate + H2O (R10666, EC 4.2.1.151). Catalysed by chorismate dehydratase: C3L23_00525.
Step 2: 3-[(1-Carboxyvinyl)oxy]benzoate => 6-Amino-6-deoxyfutalosine. S-Adenosyl-L-methionine + 3-[(1-Carboxyvinyl)oxy]benzoate + H2O <=> 6-Amino-6-deoxyfutalosine + L-Methionine + HCO3- (R10667, EC 2.5.1.120). Catalysed by aminodeoxyfutalosine synthase: C3L23_06710.
Step 3: 6-Amino-6-deoxyfutalosine => Dehypoxanthine futalosine. 6-Amino-6-deoxyfutalosine + H2O <=> Dehypoxanthine futalosine + Adenine (R10668, EC 3.2.2.30). Catalysed by adenosylhomocysteine/aminodeoxyfutalosine nucleosidase: C3L23_01710.
Step 4: Dehypoxanthine futalosine => Cyclic dehypoxanthine futalosine. Dehypoxanthine futalosine + S-Adenosyl-L-methionine <=> Cyclic dehypoxanthine futalosine + 5'-Deoxyadenosine + L-Methionine (R08588, EC 1.21.98.1). Catalysed by cyclic dehypoxanthinyl futalosine synthase: C3L23_04615.
Step 5: Cyclic dehypoxanthine futalosine => 1,4-Dihydroxy-6-naphthoate. Cyclic dehypoxanthine futalosine <=> 1,4-Dihydroxy-6-naphthoate + Glycerone (R08589, EC 4.1.99.29). Catalysed by 5,8-dihydroxy-2-naphthoate synthase: C3L23_01410.

Further reactions:
  4-Hydroxybenzoate + all-trans-Polyprenyl diphosphate => 4-Hydroxy-3-polyprenylbenzoate. all-trans-Polyprenyl diphosphate + 4-Hydroxybenzoate <=> 4-Hydroxy-3-polyprenylbenzoate + Diphosphate (R05000, EC 2.5.1.39). Catalysed by 4-hydroxybenzoate polyprenyltransferase: C3L23_07390.
  2-Methoxy-6-all-trans-polyprenyl-1,4-benzoquinol => 5-Methoxy-2-methyl-3-(all-trans-polyprenyl)benzene-1,4-diol. S-Adenosyl-L-methionine + 2-Methoxy-6-all-trans-polyprenyl-1,4-benzoquinol <=> S-Adenosyl-L-homocysteine + 5-Methoxy-2-methyl-3-(all-trans-polyprenyl)benzene-1,4-diol (R09737, EC 2.1.1.201). Catalysed by demethylmenaquinone methyltransferase / 2-methoxy-6-polyprenyl-1,4-benzoquinol methylase: C3L23_07990, C3L23_03830.
  Demethylmenaquinol => Menaquinol. Demethylmenaquinol + S-Adenosyl-L-methionine <=> Menaquinol + S-Adenosyl-L-homocysteine (R09736, EC 2.1.1.163). Catalysed by demethylmenaquinone methyltransferase / 2-methoxy-6-polyprenyl-1,4-benzoquinol methylase: C3L23_07990, C3L23_03830.
  4-Hydroxy-3-polyprenylbenzoate => 2-Polyprenylphenol. 2-Polyprenylphenol + CO2 <=> 4-Hydroxy-3-polyprenylbenzoate (R04985, EC 4.1.1.98). Catalysed by 4-hydroxy-3-polyprenylbenzoate decarboxylase: C3L23_05515; flavin prenyltransferase: C3L23_04280.
  6-Amino-6-deoxyfutalosine => Futalosine. 6-Amino-6-deoxyfutalosine + H2O <=> Futalosine + Ammonia (R10695, EC 3.5.4.40). Catalysed by aminodeoxyfutalosine deaminase: C3L23_07100.
  2-Polyprenyl-6-methoxy-1,4-benzoquinone + S-Adenosyl-L-methionine <=> 2-Polyprenyl-3-methyl-6-methoxy-1,4-benzoquinone + S-Adenosyl-L-homocysteine (R08774). Catalysed by demethylmenaquinone methyltransferase / 2-methoxy-6-polyprenyl-1,4-benzoquinol methylase: C3L23_07990, C3L23_03830.

This pathway is Ubiquinone and other terpenoid-quinone biosynthesis - Nautilia sp. PV-1.
KEGG pathway nap00130
Class: Metabolism > Metabolism of cofactors and vitamins

Modules complete in this genome:
  Menaquinone biosynthesis, modified futalosine pathway (M00931)
